UDP-alpha-D-glucuronate biosynthesis in Elstera litoralis

Class: Nucleotide-sugar biosynthesis. Proteins placed by automatic annotation (unreviewed entries).

Sub-pathway: UDP-alpha-D-glucuronate from UDP-alpha-D-glucose
Step 1 of 1: UDP-glucose 6-dehydrogenase (EC 1.1.1.22). Genes: VZ95_06320 (A0A0F3IXA9)
  UDP-alpha-D-glucose + 2 NAD(+) + H2O = UDP-alpha-D-glucuronate + 2 NADH + 3 H(+) [RHEA:23596]
